L-asparagine biosynthesis in Dubosiella newyorkensis

Class: Amino-acid biosynthesis. Proteins placed by automatic annotation (unreviewed entries).

Sub-pathway: L-asparagine from L-aspartate (ammonia route)
Step 1 of 1: aspartate--ammonia ligase (EC 6.3.1.1). Genes: asnA (BO225_09780, A0A1U7NKL3)
  L-aspartate + NH4(+) + ATP = L-asparagine + AMP + diphosphate + H(+) [RHEA:11372]
